Protein biosynthesis > ribosome biogenesis > large ribosomal subunit (LSU) > LSU proteome > component RPL15
Avicennia marina, MapMan bin assignment (PLAZA 5.0)

Identifier: 17.1.2.1.16
Parent bin: Protein biosynthesis > ribosome biogenesis > large ribosomal subunit (LSU) > LSU proteome

Genes assigned to this bin (3):
- MSTRG.8832
- MSTRG.18527
- MSTRG.21274
